Organism: Solanum tuberosum
Source: MapMan bin assignment (Mercator4 v7, UniTato)

Genes assigned to this bin (2):
- Soltu.DM.05G026980
- Soltu.DM.06G025560

MapMan bin: Lipid metabolism > fatty acid metabolism > acetyl-CoA carboxylation > polymeric acetyl-CoA carboxylase complex > BC-BCCP-BADC subcomplex > biotin carboxyl carrier component *(BCCP)
Identifier: 5.1.3.2.3.2
Parent bin: Lipid metabolism > fatty acid metabolism > acetyl-CoA carboxylation > polymeric acetyl-CoA carboxylase complex > BC-BCCP-BADC subcomplex
